# Chromatin organisation > DNA methylation > RNA-independent DNA methylation > BRAT1-BRP1 anti-silencing regulator complex > component BRAT1

Organism: Miscanthus sinensis
Source: MapMan bin assignment (PLAZA 5.0)

Genes assigned to this bin (2):
- Misin04G246500
- MisinT515600

Identifier: 12.5.2.6.1
Parent bin: Chromatin organisation > DNA methylation > RNA-independent DNA methylation > BRAT1-BRP1 anti-silencing regulator complex
